One subsystem of AGORA2 Serratia marcescens UCI88, a genome-scale metabolic model of Serratia marcescens UCI88, version 2.01: 13 reactions and 13 genes.

reaction | equation | compartment | EC | gene rule | PMID
Erythrose 4-phosphate dehydrogenase | D-Erythrose 4-phosphate + H2O + NAD+ <=> 4-Phospho-D-erythronate + 2 H+ + NADH | cytosol | 1.2.1.72 | (Serratia_marcescens_UCI88__.RAST.CDS.3213 or Serratia_marcescens_UCI88__.RAST.CDS.2758) or Serratia_marcescens_UCI88__.RAST.CDS.4137 | -
Erythronate 4-phosphate (4per) dehydrogenase | 4-Phospho-D-erythronate + NAD+ <=> H+ + NADH + 2-Oxo-3-hydroxy-4-phosphobutanoate | cytosol | 1.1.1.290 | Serratia_marcescens_UCI88__.RAST.CDS.3480 | -
O-Phospho-4-hydroxy-L-threonine:2-oxoglutarate aminotransferase | L-glutamate + 2-Oxo-3-hydroxy-4-phosphobutanoate <=> 2-Oxoglutarate + O-Phospho-4-hydroxy-L-threonine | cytosol | 2.6.1.52 | Serratia_marcescens_UCI88__.RAST.CDS.1689 | -
4-Hydroxy-L-threonine synthase | H2O + O-Phospho-4-hydroxy-L-threonine => 4-Hydroxy-L-threonine + phosphate | cytosol | 4.2.3.1 | Serratia_marcescens_UCI88__.RAST.CDS.622 | -
NAD-dependent threonine 4-phosphate dehydrogenase | NAD+ + O-Phospho-4-hydroxy-L-threonine <=> 2-Amino-3-oxo-4-phosphonooxybutyrate + H+ + NADH | cytosol | 1.1.1.262 | Serratia_marcescens_UCI88__.RAST.CDS.1618 or Serratia_marcescens_UCI88__.RAST.CDS.658 or Serratia_marcescens_UCI88__.RAST.CDS.1617 | -
pyridoxine 5-phosphate synthase | 3-Amino-2-oxopropyl phosphate + 1-deoxy-D-xylulose 5-phosphate => 2 H2O + H+ + Pyridoxine 5-phosphate + phosphate | cytosol | 2.6.99.2 | Serratia_marcescens_UCI88__.RAST.CDS.3805 | -
Pyridoxine 5-Phosphate Oxidase | O2 + Pyridoxine 5-phosphate => Hydrogen peroxide + Pyridoxal 5-phosphate | cytosol | 1.4.3.5 | Serratia_marcescens_UCI88__.RAST.CDS.2237 | -
pyridoxine 5-phosphate oxidase (anaerboic | NAD+ + Pyridoxine 5-phosphate => H+ + NADH + Pyridoxal 5-phosphate | cytosol | 1.4.3.5 | - | -
Pyridoxine biosynthesis glutamine amidotransferase | Glyceraldehyde 3-phosphate + L-glutamine + D-ribulose 5-phosphate(2-) => L-glutamate + 3 H2O + H+ + phosphate + Pyridoxal 5-phosphate | cytosol | 2.4.2.- | - | -
Pyridoxamine Kinase | ATP + Pyridoxamine => ADP + H+ + Pyridoxamine 5-phosphate | cytosol | 2.7.1.35 | Serratia_marcescens_UCI88__.RAST.CDS.2241 or Serratia_marcescens_UCI88__.RAST.CDS.2564 | -
Pyridoxamine 5-Phosphate Oxidase | H2O + O2 + Pyridoxamine 5-phosphate => Hydrogen peroxide + Ammonium + Pyridoxal 5-phosphate | cytosol | 1.4.3.5 | Serratia_marcescens_UCI88__.RAST.CDS.2237 | -
Pyridoxal Kinase | ATP + Pyridoxal => ADP + H+ + Pyridoxal 5-phosphate | cytosol | 2.7.1.35 | Serratia_marcescens_UCI88__.RAST.CDS.2241 or Serratia_marcescens_UCI88__.RAST.CDS.2564 | -
Pyridoxine Kinase | ATP + Pyridoxine => ADP + H+ + Pyridoxine 5-phosphate | cytosol | 2.7.1.35 | Serratia_marcescens_UCI88__.RAST.CDS.2241 or Serratia_marcescens_UCI88__.RAST.CDS.2564 | -

Genes: Serratia_marcescens_UCI88__.RAST.CDS.622, Serratia_marcescens_UCI88__.RAST.CDS.3213, Serratia_marcescens_UCI88__.RAST.CDS.2758, Serratia_marcescens_UCI88__.RAST.CDS.4137, Serratia_marcescens_UCI88__.RAST.CDS.1689, Serratia_marcescens_UCI88__.RAST.CDS.2237, Serratia_marcescens_UCI88__.RAST.CDS.3805, Serratia_marcescens_UCI88__.RAST.CDS.3480, Serratia_marcescens_UCI88__.RAST.CDS.1618, Serratia_marcescens_UCI88__.RAST.CDS.658, Serratia_marcescens_UCI88__.RAST.CDS.1617, Serratia_marcescens_UCI88__.RAST.CDS.2241, Serratia_marcescens_UCI88__.RAST.CDS.2564

Subsystem: Vitamin B6 metabolism